Organism: Zea mays
Source: MapMan bin assignment (MapMan store resource 537)

Genes assigned to this bin (4):
LOC100281038, LOC100276497, LOC100281078, LOC100284089

MapMan bin: Amino acid metabolism > shikimate group amino acid biosynthesis > phenylalanine and tyrosine > arogenate dehydrogenase (ADH)
Identifier: 4.5.2.3
Parent bin: Amino acid metabolism > shikimate group amino acid biosynthesis > phenylalanine and tyrosine
